Isopentenyl diphosphate biosynthesis via DXP pathway in Pantoea vagans

Class: Isoprenoid biosynthesis. Proteins placed by automatic annotation (unreviewed entries).

Sub-pathway: isopentenyl diphosphate from 1-deoxy-D-xylulose 5-phosphate
Step 1 of 6: 1-deoxy-D-xylulose-5-phosphate reductoisomerase (EC 1.1.1.267). Genes: dxr (LK04_14940, A0A0U3T6D8)
  2-C-methyl-D-erythritol 4-phosphate + NADP(+) = 1-deoxy-D-xylulose 5-phosphate + NADPH + H(+) [RHEA:13717]
Step 2 of 6: 2-C-methyl-D-erythritol 4-phosphate cytidylyltransferase (EC 2.7.7.60). Genes: ispD (LK04_03495, A0A0U3UN09)
  2-C-methyl-D-erythritol 4-phosphate + CTP + H(+) = 4-CDP-2-C-methyl-D-erythritol + diphosphate [RHEA:13429]
Step 3 of 6: 4-(cytidine 5'-diphospho)-2-C-methyl-D-erythritol kinase (EC 2.7.1.148). Genes: ispE (LK04_07190, A0A0U3TDX4)
  4-CDP-2-C-methyl-D-erythritol + ATP = 4-CDP-2-C-methyl-D-erythritol 2-phosphate + ADP + H(+) [RHEA:18437]
Step 4 of 6: 2-C-methyl-D-erythritol 2,4-cyclodiphosphate synthase (EC 4.6.1.12). Genes: ispF (LK04_03500, A0A0U3UDI7)
  4-CDP-2-C-methyl-D-erythritol 2-phosphate = 2-C-methyl-D-erythritol 2,4-cyclic diphosphate + CMP [RHEA:23864]
Step 5 of 6: (E)-4-hydroxy-3-methylbut-2-enyl-diphosphate synthase (flavodoxin) (EC 1.17.7.3). Genes: ispG (LK04_04190, A0A0U3U5P4)
  (2E)-4-hydroxy-3-methylbut-2-enyl diphosphate + oxidized [flavodoxin] + H2O + 2 H(+) = 2-C-methyl-D-erythritol 2,4-cyclic diphosphate + reduced [flavodoxin] [RHEA:43604]
Step 6 of 6: 4-hydroxy-3-methylbut-2-enyl diphosphate reductase (EC 1.17.7.4). Genes: ispH (LK04_15570, A0A0U3BXT4)
  isopentenyl diphosphate + 2 oxidized [2Fe-2S]-[ferredoxin] + H2O = (2E)-4-hydroxy-3-methylbut-2-enyl diphosphate + 2 reduced [2Fe-2S]-[ferredoxin] + 2 H(+) [RHEA:24488]
  dimethylallyl diphosphate + 2 oxidized [2Fe-2S]-[ferredoxin] + H2O = (2E)-4-hydroxy-3-methylbut-2-enyl diphosphate + 2 reduced [2Fe-2S]-[ferredoxin] + 2 H(+) [RHEA:24825]
